Lipid metabolism > phytosterol biosynthesis > phytosterol C4-demethylation complex > methylsterol monooxygenase component SMO1
Erigeron canadensis, MapMan bin assignment (PLAZA 5.0)

Identifier: 5.5.2.1
Parent bin: Lipid metabolism > phytosterol biosynthesis > phytosterol C4-demethylation complex

Genes assigned to this bin (2):
- ECA246G3440
- ECA233G2930
